Organism: Setaria viridis
Source: MapMan bin assignment (PLAZA 5.0)

Genes assigned to this bin (1):
- LOC117841333 (ethylene-responsive transcription factor-like protein At4g13040)

MapMan bin: RNA biosynthesis > transcriptional regulation > AP2/ERF  transcription factor superfamily > transcription factor (APD1)
Identifier: 15.5.7.4
Parent bin: RNA biosynthesis > transcriptional regulation > AP2/ERF  transcription factor superfamily
